Transport, Inner Membrane in Methyloceanibacter stevinii R 67176
Subsystem of EMBL GEMs Methyloceanibacter stevinii R 67176, a genome-scale metabolic model of Methyloceanibacter stevinii R 67176. It holds 80 reactions and 28 genes.
The model file names no subsystems; reactions are grouped by the subsystem or pathway that their identifiers have in BiGG, VMH, KEGG or MetaCyc, so a group may be only a fragment of its pathway.

- 1,2-Diacyl-sn-glycerol (ditetradecanoyl, n-C14:0) [periplasm] => 1,2-Diacyl-sn-glycerol (ditetradecanoyl, n-C14:0) [cytosol]. 1,2 diacylglycerol transport via flipping (periplasm to cytoplasm, n-C14:0), no gene assigned.
- 2-Acyl-sn-glycero-3-phosphoglycerol (n-C14:0) [periplasm] => 2-Acyl-sn-glycero-3-phosphoglycerol (n-C14:0) [cytosol]. 2-Acyl-sn-glycero-3-phosphoglycerol (n-C14:0) transporter via facilitated diffusion (periplasm), no gene assigned.
- 2-Acyl-sn-glycero-3-phosphoglycerol (n-C16:0) [periplasm] => 2-Acyl-sn-glycero-3-phosphoglycerol (n-C16:0) [cytosol]. 2-Acyl-sn-glycero-3-phosphoglycerol (n-C16:0) transporter via facilitated diffusion (periplasm), no gene assigned.
- 2-Acyl-sn-glycero-3-phosphoglycerol (n-C18:0) [periplasm] => 2-Acyl-sn-glycero-3-phosphoglycerol (n-C18:0) [cytosol]. 2-Acyl-sn-glycero-3-phosphoglycerol (n-C18:0) transporter via facilitated diffusion (periplasm), no gene assigned.
- H+ [periplasm] + 3-Oxoadipate [periplasm] <=> H+ [cytosol] + 3-Oxoadipate [cytosol]. 3OXOADPt LPAREN pp RPAREN, no gene assigned.
- H+ [periplasm] + 4-Hydroxyphenylacetate [periplasm] => H+ [cytosol] + 4-Hydroxyphenylacetate [cytosol]. 4 hydroxyphenylacetate transport in via proton symport periplasm, encoded by WP_069443706.1 or WP_069443865.1.
- Acetate [periplasm] + H+ [periplasm] <=> Acetate [cytosol] + H+ [cytosol]. Acetate reversible transport via proton symport (periplasm), encoded by WP_069443054.1.
- Acetate [periplasm] + Sodium [periplasm] <=> Acetate [cytosol] + Sodium [cytosol]. Na+/Acetate symport (periplasm), encoded by WP_069443054.1.
- Butyrate (n-C4:0) [periplasm] + H+ [periplasm] <=> Butyrate (n-C4:0) [cytosol] + H+ [cytosol]. Butyrate transport via proton symport, reversible (periplasm), encoded by WP_069443054.1.
- Butyrate (n-C4:0) [periplasm] + Sodium [periplasm] => Butyrate (n-C4:0) [cytosol] + Sodium [cytosol]. Butyrate transport via sodium symport (periplasm), encoded by WP_069443054.1.
- H+ [periplasm] + Benzoate [periplasm] => H+ [cytosol] + Benzoate [cytosol]. Benzoate transport in via proton symport (periplasm), encoded by WP_069443887.1.
- ATP [cytosol] + H2O [cytosol] + Calcium [periplasm] => ADP [cytosol] + Calcium [cytosol] + H+ [cytosol] + Phosphate [cytosol]. Calcium transport via ABC system (periplasm) (EC 3.6.3.8), encoded by WP_083241151.1 or WP_083241409.1.
- CO2 [periplasm] <=> CO2 [cytosol]. CO2 transporter via diffusion (periplasm), spontaneous (no gene).
- D-Alanine [periplasm] + H+ [periplasm] => D-Alanine [cytosol] + H+ [cytosol]. D-alanine transport in via proton symport (periplasm), no gene assigned.
- Ethanol [periplasm] <=> Ethanol [cytosol]. Ethanol reversible transport via diffusion (periplasm), spontaneous (no gene).
- GTP [cytosol] + H2O [cytosol] + Fe2+ [periplasm] => Fe2+ [cytosol] + GDP [cytosol] + H+ [cytosol] + Phosphate [cytosol]. Iron (II) transport via ABC system (GTP) (periplasm), encoded by WP_069445680.1.
- GTP [cytosol] + H2O [cytosol] + Fe3+ [periplasm] => Fe3+ [cytosol] + GDP [cytosol] + H+ [cytosol] + Phosphate [cytosol]. Iron (III) transport via ABC system (GTP) (periplasm), encoded by WP_069445680.1.
- Enterochelin [cytosol] + H+ [periplasm] => H+ [cytosol] + Enterochelin [periplasm]. Enterochelin transport (secretion), no gene assigned.
- ATP [cytosol] + H2O [cytosol] + Sn-Glycero-3-phosphoethanolamine [periplasm] => ADP [cytosol] + Sn-Glycero-3-phosphoethanolamine [cytosol] + H+ [cytosol] + Phosphate [cytosol]. Sn-glycerol-3-phosphoethanolamine transport via ABC system (periplasm), no gene assigned.
- ATP [cytosol] + H2O [cytosol] + Glycerophosphoglycerol [periplasm] => ADP [cytosol] + Glycerophosphoglycerol [cytosol] + H+ [cytosol] + Phosphate [cytosol]. Sn-glycerol-3-phosphoglycerol transport via ABC system (periplasm), no gene assigned.
- D-Galactose [periplasm] + H+ [periplasm] => D-Galactose [cytosol] + H+ [cytosol]. D-galactose transport in via proton symport (periplasm), encoded by WP_069443887.1.
- D-Galacturonate [periplasm] + H+ [periplasm] <=> D-Galacturonate [cytosol] + H+ [cytosol]. D-galacturonate transport via proton symport, reversible (periplasm), encoded by WP_083241567.1.
- D-Glucose [periplasm] + H+ [periplasm] => D-Glucose [cytosol] + H+ [cytosol]. D-glucose transport in via proton symport (periplasm), encoded by WP_069443887.1.
- D-Glucuronate [periplasm] + H+ [periplasm] <=> D-Glucuronate [cytosol] + H+ [cytosol]. D-glucuronate transport via proton symport, reversible (periplasm), encoded by WP_083241567.1.
- ATP [cytosol] + H2O [cytosol] + Glycerol 3-phosphate [periplasm] => ADP [cytosol] + Glycerol 3-phosphate [cytosol] + H+ [cytosol] + Phosphate [cytosol]. Sn-Glycerol 3-phosphate transport via ABC system (periplasm) (EC 3.6.3.20), no gene assigned.
- Glycerol [cytosol] <=> Glycerol [periplasm]. Glycerol transport via channel (periplasm), spontaneous (no gene).
- Glycine [periplasm] + H+ [periplasm] => Glycine [cytosol] + H+ [cytosol]. Glycine transport in via proton symport (periplasm), no gene assigned.
- Guanine [periplasm] <=> Guanine [cytosol]. Guanine transport via diffusion (periplasm), no gene assigned.
- H2O [periplasm] <=> H2O [cytosol]. H2O transport via diffusion (periplasm), encoded by WP_083241516.1 (can also be spontaneous).
- Hydrogen sulfide [cytosol] => Hydrogen sulfide [periplasm]. H2s transport (periplasm), spontaneous (no gene).
- H2 [periplasm] <=> H2 [cytosol]. Hydrogen transport diffusion (periplasm), spontaneous (no gene).
- H+ [periplasm] + Hexanoate (n-C6:0) [periplasm] <=> H+ [cytosol] + Hexanoate (n-C6:0) [cytosol]. Hexanoate transport via proton symport, reversible (periplasm), no gene assigned.
- 3-(3-hydroxy-phenyl)propionate [periplasm] + H+ [periplasm] <=> 3-(3-hydroxy-phenyl)propionate [cytosol] + H+ [cytosol]. 3-(3-hydroxyphenyl)propionate transport via proton symport, reversible (periplasm), encoded by WP_083241564.1.
- ATP [cytosol] + H2O [cytosol] + L-Isoleucine [periplasm] => ADP [cytosol] + H+ [cytosol] + L-Isoleucine [cytosol] + Phosphate [cytosol]. L-isoleucine transport via ABC system (periplasm), encoded by WP_069445277.1 and WP_069445278.1 and WP_069445279.1 and WP_083241620.1 and WP_083241621.1.
- ATP [cytosol] + H2O [cytosol] + KDO(2)-lipid IV(A) [cytosol] => ADP [cytosol] + H+ [cytosol] + Phosphate [cytosol] + KDO(2)-lipid IV(A) [periplasm]. KDO(2)-lipid IV A transport via ABC system (periplasm), encoded by WP_083241354.1.
- ATP [cytosol] + H2O [cytosol] + L-Leucine [periplasm] => ADP [cytosol] + H+ [cytosol] + L-Leucine [cytosol] + Phosphate [cytosol]. L-leucine transport via ABC system (periplasm), encoded by (WP_069445277.1 and WP_069445278.1 and WP_069445279.1 and WP_083241621.1) or (WP_069443343.1 and WP_069445277.1 and WP_069445278.1 and WP_069445279.1 and WP_083241621.1) or (WP_069445277.1 and WP_069445278.1 and WP_069445279.1 and WP_083241620.1 and WP_083241621.1).
- Methanol [periplasm] <=> Methanol [cytosol]. Methanol reversible transport via diffusion (periplasm), spontaneous (no gene).
- Formate [cytosol] + Oxalate [periplasm] <=> Oxalate [cytosol] + Formate [periplasm]. Oxalate:Formate antiporter (periplasm), no gene assigned.
- ATP [cytosol] + H2O [cytosol] + 1,2-didodecanoyl-sn-glycerol 3-phosphate [cytosol] => ADP [cytosol] + H+ [cytosol] + Phosphate [cytosol] + 1,2-didodecanoyl-sn-glycerol 3-phosphate [periplasm]. Phosphatidate transport via ABC system (n-C12:0, periplasm), encoded by WP_083241354.1.
- ATP [cytosol] + H2O [cytosol] + 1,2-ditetradecanoyl-sn-glycerol 3-phosphate [cytosol] => ADP [cytosol] + H+ [cytosol] + Phosphate [cytosol] + 1,2-ditetradecanoyl-sn-glycerol 3-phosphate [periplasm]. Phosphatidate transport via ABC system (n-C14:0, periplasm), encoded by WP_083241354.1.
- ATP [cytosol] + H2O [cytosol] + 1,2-ditetradec-7-enoyl-sn-glycerol 3-phosphate [cytosol] => ADP [cytosol] + H+ [cytosol] + Phosphate [cytosol] + 1,2-ditetradec-7-enoyl-sn-glycerol 3-phosphate [periplasm]. Phosphatidate transport via ABC system (n-C14:1, periplasm), encoded by WP_083241354.1.
- ATP [cytosol] + H2O [cytosol] + 1,2-dihexadecanoyl-sn-glycerol 3-phosphate [cytosol] => ADP [cytosol] + H+ [cytosol] + Phosphate [cytosol] + 1,2-dihexadecanoyl-sn-glycerol 3-phosphate [periplasm]. Phosphatidate transport via ABC system (n-C16:0, periplasm), encoded by WP_083241354.1.
- ATP [cytosol] + H2O [cytosol] + 1,2-dihexadec-9-enoyl-sn-glycerol 3-phosphate [cytosol] => ADP [cytosol] + H+ [cytosol] + Phosphate [cytosol] + 1,2-dihexadec-9-enoyl-sn-glycerol 3-phosphate [periplasm]. Phosphatidate transport via ABC system (n-C16:1, periplasm), encoded by WP_083241354.1.
- ATP [cytosol] + H2O [cytosol] + 1,2-dioctadecanoyl-sn-glycerol 3-phosphate [cytosol] => ADP [cytosol] + H+ [cytosol] + Phosphate [cytosol] + 1,2-dioctadecanoyl-sn-glycerol 3-phosphate [periplasm]. Phosphatidate transport via ABC system (n-C18:0, periplasm), encoded by WP_083241354.1.
- ATP [cytosol] + H2O [cytosol] + 1,2-dioctadec-11-enoyl-sn-glycerol 3-phosphate [cytosol] => ADP [cytosol] + H+ [cytosol] + Phosphate [cytosol] + 1,2-dioctadec-11-enoyl-sn-glycerol 3-phosphate [periplasm]. Phosphatidate transport via ABC system (n-C18:1, periplasm), encoded by WP_083241354.1.
- ATP [cytosol] + H2O [cytosol] + Phosphatidylethanolamine (didodecanoyl, n-C12:0) [cytosol] => ADP [cytosol] + H+ [cytosol] + Phosphate [cytosol] + Phosphatidylethanolamine (didodecanoyl, n-C12:0) [periplasm]. Phosphatidylethanolamine transport via ABC system (n-C12:0, periplasm), encoded by WP_069445006.1 or WP_083241354.1.
- ATP [cytosol] + H2O [cytosol] + Phosphatidylethanolamine (ditetradecanoyl, n-C14:0) [cytosol] => ADP [cytosol] + H+ [cytosol] + Phosphate [cytosol] + Phosphatidylethanolamine (ditetradecanoyl, n-C14:0) [periplasm]. Phosphatidylethanolamine transport via ABC system (n-C14:0, periplasm), encoded by WP_083241354.1.
- ATP [cytosol] + H2O [cytosol] + Phosphatidylethanolamine (ditetradec-7-enoyl, n-C14:1) [cytosol] => ADP [cytosol] + H+ [cytosol] + Phosphate [cytosol] + Phosphatidylethanolamine (ditetradec-7-enoyl, n-C14:1) [periplasm]. Phosphatidylethanolamine transport via ABC system (n-C14:1, periplasm), encoded by WP_083241354.1.
- ATP [cytosol] + H2O [cytosol] + Phosphatidylethanolamine (dihexadecanoyl, n-C16:0) [cytosol] => ADP [cytosol] + H+ [cytosol] + Phosphate [cytosol] + Phosphatidylethanolamine (dihexadecanoyl, n-C16:0) [periplasm]. Phosphatidylethanolamine transport via ABC system (n-C16:0, periplasm), encoded by WP_069445006.1 or WP_083241354.1.
- ATP [cytosol] + H2O [cytosol] + Phosphatidylethanolamine (dihexadec-9enoyl, n-C16:1) [cytosol] => ADP [cytosol] + H+ [cytosol] + Phosphate [cytosol] + Phosphatidylethanolamine (dihexadec-9enoyl, n-C16:1) [periplasm]. Phosphatidylethanolamine transport via ABC system (n-C16:1, periplasm), encoded by WP_069445006.1 or WP_083241354.1.
- ATP [cytosol] + H2O [cytosol] + Phosphatidylethanolamine (dioctadecanoyl, n-C18:0) [cytosol] => ADP [cytosol] + H+ [cytosol] + Phosphate [cytosol] + Phosphatidylethanolamine (dioctadecanoyl, n-C18:0) [periplasm]. Phosphatidylethanolamine transport via ABC system (n-C18:0, periplasm), encoded by WP_069445006.1 or WP_083241354.1.
- ATP [cytosol] + H2O [cytosol] + Phosphatidylethanolamine (dioctadec-11-enoyl, n-C18:1) [cytosol] => ADP [cytosol] + H+ [cytosol] + Phosphate [cytosol] + Phosphatidylethanolamine (dioctadec-11-enoyl, n-C18:1) [periplasm]. Phosphatidylethanolamine transport via ABC system (n-C18:1, periplasm), encoded by WP_069445006.1 or WP_083241354.1.
- ATP [cytosol] + H2O [cytosol] + Phosphatidylglycerol (didodecanoyl, n-C12:0) [cytosol] => ADP [cytosol] + H+ [cytosol] + Phosphate [cytosol] + Phosphatidylglycerol (didodecanoyl, n-C12:0) [periplasm]. Phosphatidylglycerol transport via ABC system (n-C12:0, periplasm), encoded by WP_083241354.1.
- ATP [cytosol] + H2O [cytosol] + Phosphatidylglycerol (ditetradecanoyl, n-C14:0) [cytosol] => ADP [cytosol] + H+ [cytosol] + Phosphate [cytosol] + Phosphatidylglycerol (ditetradecanoyl, n-C14:0) [periplasm]. Phosphatidylglycerol transport via ABC system (n-C14:0, periplasm), encoded by WP_083241354.1.
- ATP [cytosol] + H2O [cytosol] + Phosphatidylglycerol (ditetradec-7-enoyl, n-C14:1) [cytosol] => ADP [cytosol] + H+ [cytosol] + Phosphate [cytosol] + Phosphatidylglycerol (ditetradec-7-enoyl, n-C14:1) [periplasm]. Phosphatidylglycerol transport via ABC system (n-C14:1, periplasm), encoded by WP_083241354.1.
- ATP [cytosol] + H2O [cytosol] + Phosphatidylglycerol (dihexadecanoyl, n-C16:0) [cytosol] => ADP [cytosol] + H+ [cytosol] + Phosphate [cytosol] + Phosphatidylglycerol (dihexadecanoyl, n-C16:0) [periplasm]. Phosphatidylglycerol transport via ABC system (n-C16:0, periplasm), encoded by WP_083241354.1.
- ATP [cytosol] + H2O [cytosol] + Phosphatidylglycerol (dihexadec-9-enoyl, n-C16:1) [cytosol] => ADP [cytosol] + H+ [cytosol] + Phosphate [cytosol] + Phosphatidylglycerol (dihexadec-9-enoyl, n-C16:1) [periplasm]. Phosphatidylglycerol transport via ABC system (n-C16:1, periplasm), encoded by WP_083241354.1.
- ATP [cytosol] + H2O [cytosol] + Phosphatidylglycerol (dioctadecanoyl, n-C18:0) [cytosol] => ADP [cytosol] + H+ [cytosol] + Phosphate [cytosol] + Phosphatidylglycerol (dioctadecanoyl, n-C18:0) [periplasm]. Phosphatidylglycerol transport via ABC system (n-C18:0, periplasm), encoded by WP_083241354.1.
- ATP [cytosol] + H2O [cytosol] + Phosphatidylglycerol (dioctadec-11-enoyl, n-C18:1) [cytosol] => ADP [cytosol] + H+ [cytosol] + Phosphate [cytosol] + Phosphatidylglycerol (dioctadec-11-enoyl, n-C18:1) [periplasm]. Phosphatidylglycerol transport via ABC system (n-C18:1, periplasm), encoded by WP_083241354.1.
- ATP [cytosol] + H2O [cytosol] + Phosphatidylglycerophosphate (didodecanoyl, n-C12:0) [cytosol] => ADP [cytosol] + H+ [cytosol] + Phosphate [cytosol] + Phosphatidylglycerophosphate (didodecanoyl, n-C12:0) [periplasm]. Phosphatidylglycerophosphate transport via ABC system (n-C12:0, periplasm), encoded by WP_069445006.1 or WP_083241354.1.
- ATP [cytosol] + H2O [cytosol] + Phosphatidylglycerophosphate (ditetradecanoyl, n-C14:0) [cytosol] => ADP [cytosol] + H+ [cytosol] + Phosphate [cytosol] + Phosphatidylglycerophosphate (ditetradecanoyl, n-C14:0) [periplasm]. Phosphatidylglycerophosphate transport via ABC system (n-C14:0, periplasm), encoded by WP_083241354.1.
- ATP [cytosol] + H2O [cytosol] + Phosphatidylglycerophosphate (ditetradec-7-enoyl, n-C14:1) [cytosol] => ADP [cytosol] + H+ [cytosol] + Phosphate [cytosol] + Phosphatidylglycerophosphate (ditetradec-7-enoyl, n-C14:1) [periplasm]. Phosphatidylglycerophosphate transport via ABC system (n-C14:1, periplasm), encoded by WP_083241354.1.
- ATP [cytosol] + H2O [cytosol] + Phosphatidylglycerophosphate (dihexadecanoyl, n-C16:0) [cytosol] => ADP [cytosol] + H+ [cytosol] + Phosphate [cytosol] + Phosphatidylglycerophosphate (dihexadecanoyl, n-C16:0) [periplasm]. Phosphatidylglycerophosphate transport via ABC system (n-C16:0, periplasm), encoded by WP_069445006.1 or WP_083241354.1.
- ATP [cytosol] + H2O [cytosol] + Phosphatidylglycerophosphate (dihexadec-9-enoyl, n-C16:1) [cytosol] => ADP [cytosol] + H+ [cytosol] + Phosphate [cytosol] + Phosphatidylglycerophosphate (dihexadec-9-enoyl, n-C16:1) [periplasm]. Phosphatidylglycerophosphate transport via ABC system (n-C16:1, periplasm), encoded by WP_069445006.1 or WP_083241354.1.
- ATP [cytosol] + H2O [cytosol] + Phosphatidylglycerophosphate (dioctadecanoyl, n-C18:0) [cytosol] => ADP [cytosol] + H+ [cytosol] + Phosphate [cytosol] + Phosphatidylglycerophosphate (dioctadecanoyl, n-C18:0) [periplasm]. Phosphatidylglycerophosphate transport via ABC system (n-C18:0, periplasm), encoded by WP_069445006.1 or WP_083241354.1.
- ATP [cytosol] + H2O [cytosol] + Phosphatidylglycerophosphate (dioctadec-11-enoyl, n-C18:1) [cytosol] => ADP [cytosol] + H+ [cytosol] + Phosphate [cytosol] + Phosphatidylglycerophosphate (dioctadec-11-enoyl, n-C18:1) [periplasm]. Phosphatidylglycerophosphate transport via ABC system (n-C18:1, periplasm), encoded by WP_069445006.1 or WP_083241354.1.
- H2O [cytosol] + Diphosphate [cytosol] => 2 Phosphate [cytosol] + H+ [periplasm]. Inorganic diphosphatase (one proton translocation) (periplasm) (EC 3.6.1.1), encoded by WP_069445484.1.
- H+ [periplasm] + Propionate (n-C3:0) [periplasm] => H+ [cytosol] + Propionate (n-C3:0) [cytosol]. H+/Propionate symporter (periplasm), encoded by WP_069443054.1.
- Sodium [periplasm] + Propionate (n-C3:0) [periplasm] => Sodium [cytosol] + Propionate (n-C3:0) [cytosol]. Na+/Propionate symporter (periplasm), encoded by WP_069443054.1.
- ATP [cytosol] + H2O [cytosol] + L-Prolinylglycine [periplasm] => ADP [cytosol] + H+ [cytosol] + Phosphate [cytosol] + L-Prolinylglycine [cytosol]. L-Prolinylglycine (Pro-Gly) transport via ABC system (periplasm), no gene assigned.
- H+ [periplasm] + Pyruvate [periplasm] <=> H+ [cytosol] + Pyruvate [cytosol]. Pyruvate reversible transport via proton symport (periplasm), encoded by WP_069443054.1.
- Sodium [periplasm] + Pyruvate [periplasm] => Sodium [cytosol] + Pyruvate [cytosol]. Pyruvate transport via sodium symport, encoded by WP_069443054.1.
- Spermidine [cytosol] + H+ [periplasm] => H+ [cytosol] + Spermidine [periplasm]. Spermidine transport out via proton antiport (periplasm), encoded by WP_069445633.1 and WP_069445652.1.
- D-tartrate [periplasm] <=> D-tartrate [cytosol]. D Tartrate facilitated transport periplasm, no gene assigned.
- ATP [cytosol] + H2O [cytosol] + Taurine [periplasm] => ADP [cytosol] + H+ [cytosol] + Phosphate [cytosol] + Taurine [cytosol]. Taurine transport via ABC system (periplasm) (EC 3.6.3.36), no gene assigned.
- ATP [cytosol] + H2O [cytosol] + L-Threonine [periplasm] => ADP [cytosol] + H+ [cytosol] + Phosphate [cytosol] + L-Threonine [cytosol]. L-threonine transport via ABC system (periplasm), encoded by WP_069445277.1 and WP_069445278.1 and WP_069445279.1 and WP_083241620.1 and WP_083241621.1.
- H+ [periplasm] + 4-Hydroxybenzoate [periplasm] <=> 4-Hydroxybenzoate [cytosol] + H+ [cytosol]. UHBZ1t LPAREN pp RPAREN, no gene assigned.
- ATP [cytosol] + H2O [cytosol] + L-Valine [periplasm] => ADP [cytosol] + H+ [cytosol] + Phosphate [cytosol] + L-Valine [cytosol]. L-valine transport via ABC system (periplasm), encoded by WP_069445277.1 and WP_069445278.1 and WP_069445279.1 and WP_083241620.1 and WP_083241621.1.
- H+ [cytosol] + Indole [cytosol] => H+ [periplasm] + Indole [periplasm]. Indole transport via proton symport, irreversible (periplasm), encoded by WP_083241332.1 or WP_083241333.1 or WP_083241588.1 or (WP_069444470.1 and WP_083241588.1) or (WP_069445357.1 and WP_083241333.1) or (WP_069444115.1 and WP_069445519.1 and WP_083241588.1) or (WP_069444470.1 and WP_069445519.1 and WP_083241588.1).
- H+ [periplasm] + Indole [periplasm] <=> H+ [cytosol] + Indole [cytosol]. Indole transport via proton symport, reversible (periplasm), no gene assigned.

Genes: WP_069443706.1, WP_069443865.1, WP_069443054.1, WP_069443887.1, WP_083241151.1, WP_083241409.1, WP_069445680.1, WP_083241567.1, WP_083241516.1, WP_083241564.1, WP_069445277.1, WP_069445278.1, WP_069445279.1, WP_083241620.1, WP_083241621.1, WP_083241332.1, WP_083241333.1, WP_083241588.1, WP_069444470.1, WP_069445357.1, WP_069444115.1, WP_069445519.1, WP_083241354.1, WP_069443343.1, WP_069445006.1, WP_069445484.1, WP_069445633.1, WP_069445652.1